MapMan bin: Lipid metabolism > glycerolipid biosynthesis > phosphatidylethanolamine > extramitochondrial phosphatidylserine decarboxylation pathway
Species: Ananas comosus
Database: MapMan bin assignment (PLAZA 5.0)
Identifier: 5.2.4.2
Parent bin: Lipid metabolism > glycerolipid biosynthesis > phosphatidylethanolamine
Child terms with annotated genes: Lipid metabolism > glycerolipid biosynthesis > phosphatidylethanolamine > extramitochondrial phosphatidylserine decarboxylation pathway > phosphatidylserine decarboxylase (1)

Lipid metabolism > glycerolipid biosynthesis > phosphatidylethanolamine > extramitochondrial phosphatidylserine decarboxylation pathway > phosphatidylserine decarboxylase (1):
Aco013581
